Pentose and glucuronate interconversions in unclassified Blautia (metagenomic species pangenome msp_0309)
Subsystem of Gut microbiome atlas model msp_0309, a genome-scale metabolic model of unclassified Blautia (metagenomic species pangenome msp_0309). It holds 19 reactions.
The model file names no subsystems; reactions are grouped by the subsystem or pathway that their identifiers have in BiGG, VMH, KEGG or MetaCyc, so a group may be only a fragment of its pathway.

- H2O + NADP + 2,5-Dioxopentanoate -> NADPH + 2-Oxoglutarate + 2 H+ in the cytosol. 2,5-dioxopentanoate:NADP+ 5-oxidoreductase (EC 1.2.1.26), no gene assigned.
- H2O + 2 NAD + UDP-glucose -> 2 NADH + 3 H+ + UDPglucuronate in the cytosol. UDPglucose:NAD+ oxidoreductase (EC 1.1.1.22), no gene assigned.
- NADP + Xylose <-> NADPH + H+ + D-Xylonolactone in the cytosol. D-xylose:NADP+ 1-oxidoreductase (EC 1.1.1.179), no gene assigned.
- Xylose <-> D-Lyxulose in the cytosol. D-Xylose ketol-isomerase (EC 5.3.1.5), no gene assigned.
- ATP + D-Lyxulose -> ADP + D-Xylulose5-phosphate in the cytosol. ATP:D-xylulose 5-phosphotransferase (EC 2.7.1.17), no gene assigned.
- L-ribulose-5-phosphate <-> D-Xylulose5-phosphate in the cytosol. L-ribulose-5-phosphate 4-epimerase (EC 5.1.3.4), no gene assigned.
- ATP + D-Ribulose -> ADP + D-Ribulose5-phosphate in the cytosol. ATP:D-ribulose 5-phosphotransferase (EC 2.7.1.16, 2.7.1.47), no gene assigned.
- D-Altronate -> H2O + 2-keto-3-deoxygluconate in the cytosol. D-Altronate hydro-lyase (EC 4.2.1.7), no gene assigned.
- L-Arabinose <-> L-Ribulose in the cytosol. L-Arabinose ketol-isomerase (EC 5.3.1.4), no gene assigned.
- ATP + L-Ribulose -> ADP + L-ribulose-5-phosphate in the cytosol. ATP:L-ribulose 5-phosphotransferase (EC 2.7.1.16), no gene assigned.
- ATP + L-Lyxulose <-> ADP + L-Xylulose 1-phosphate in the cytosol. ATP:L-rhamnulose 1-phosphotransferase (EC 2.7.1.5), no gene assigned.
- D-Galacturonate <-> D-Tagaturonate in the cytosol. D-Galacturonate ketol-isomerase (EC 5.3.1.12), no gene assigned.
- NAD + D-Altronate <-> NADH + H+ + D-Tagaturonate in the cytosol. D-Altronate:NAD+ 3-oxidoreductase (EC 1.1.1.58), no gene assigned.
- NAD + D-Mannonate <-> NADH + H+ + D-Fructuronate in the cytosol. D-Mannonate:NAD+ 5-oxidoreductase (EC 1.1.1.57), no gene assigned.
- Glucuronate <-> D-Fructuronate in the cytosol. D-Glucuronate ketol-isomerase (EC 5.3.1.12), no gene assigned.
- 5-Dehydro-4-deoxy-D-glucuronate <-> 2,5-Diketo-3-deoxy-D-gluconate in the cytosol. 5-Dehydro-4-deoxy-D-glucuronate ketol-isomerase (EC 5.3.1.17), no gene assigned.
- NADH + H+ + 2,5-Diketo-3-deoxy-D-gluconate -> NAD + 2-keto-3-deoxygluconate in the cytosol. 2-Dehydro-3-deoxy-D-gluconate:NAD+ 5-oxidoreductase (EC 1.1.1.125, 1.1.1.127), no gene assigned.
- D-Mannonate -> H2O + 2-keto-3-deoxygluconate in the cytosol. D-mannonate hydro-lyase (EC 4.2.1.8), no gene assigned.
- H2O + Glucuronide -> Alcohol + Glucuronate in the cytosol. beta-D-Glucuronoside glucuronosohydrolase (EC 3.2.1.31), no gene assigned.